phaeogem Schizocladia ischiensis: indole-3-acetate biosynthesis II
Organism: Schizocladia ischiensis
5 reactions and 14 genes.

- L-tryptophan + H+ → tryptamine + CO2 in the cytosol. L-Tryptophan decarboxy-lyase, encoded by (S_ischiensis_contig29_8830_1) or (S_ischiensis_contig45_13232_1).
- (indol-3-yl)acetonitrile + 2 H2O → ammonium + (indol-3-yl)acetate in the cytosol. 3-Indoleacetonitrile aminohydrolase, encoded by (S_ischiensis_contig1_216_1) or (S_ischiensis_contig2_5346_1).
- (indol-3-yl)acetamide + H2O → (indol-3-yl)acetate + ammonium in the cytosol. Indole-3-acetamide amidohydrolase, encoded by S_ischiensis_contig23_6905_1.
- L-tryptophan + 2-oxoglutarate ⇌ (indol-3-yl)pyruvate + L-glutamate in the cytosol. L-Tryptophan:2-oxoglutarate aminotransferase, encoded by (S_ischiensis_contig24_7459_1) or (S_ischiensis_contig39_11679_1) or (S_ischiensis_contig1_353_1) or (S_ischiensis_contig1_263_1) or (S_ischiensis_contig73_18684_1).
- dioxygen + H+ + (indol-3-yl)pyruvate + NADPH → (indol-3-yl)acetate + CO2 + NADP+ + H2O in the cytosol. indole-3-pyruvate monooxygenase, encoded by (S_ischiensis_contig74_18765_1 and S_ischiensis_contig74_18763_1) or (S_ischiensis_contig74_18764_1) or (S_ischiensis_contig74_18766_1).